Organism: Brevundimonas naejangsanensis. Proteins placed by automatic annotation (unreviewed entries).

Sub-pathway: chorismate from D-erythrose 4-phosphate and phosphoenolpyruvate
Step 2 of 7: 3-dehydroquinate synthase (EC 4.2.3.4). Genes: aroB (DA69_04785, A0A172Y4J8), aroB (D8I30_12995, A0A494RKI8)
  7-phospho-2-dehydro-3-deoxy-D-arabino-heptonate = 3-dehydroquinate + phosphate [RHEA:21968]
Step 3 of 7: 3-dehydroquinate dehydratase (EC 4.2.1.10). Genes: aroQ (DA69_06595, A0A172Y5U6), aroQ (D8I30_14205, A0A494RI46)
  3-dehydroquinate = 3-dehydroshikimate + H2O [RHEA:21096]
Step 4 of 7: shikimate dehydrogenase (NADP(+)) (EC 1.1.1.25). Genes: aroE (DA69_12315, A0A172Y883), aroE (D8I30_05200, A0A494RHR3)
  shikimate + NADP(+) = 3-dehydroshikimate + NADPH + H(+) [RHEA:17737]
Step 5 of 7: shikimate kinase (EC 2.7.1.71). Genes: aroK (DA69_04780, A0A172Y4I3), aroK (D8I30_13000, A0A494RMJ6)
  shikimate + ATP = 3-phosphoshikimate + ADP + H(+) [RHEA:13121]
Step 6 of 7: 3-phosphoshikimate 1-carboxyvinyltransferase (EC 2.5.1.19). Genes: aroA (DA69_00725, A0A172Y2I7), aroA (D8I30_07820, A0A494RFC5)
  3-phosphoshikimate + phosphoenolpyruvate = 5-O-(1-carboxyvinyl)-3-phosphoshikimate + phosphate [RHEA:21256]
Step 7 of 7: chorismate synthase (EC 4.2.3.5). Genes: aroC (DA69_04840, A0A172Y4R6), aroC (D8I30_11965, A0A494RHB5)
  5-O-(1-carboxyvinyl)-3-phosphoshikimate = chorismate + phosphate [RHEA:21020]

Pathway: chorismate biosynthesis (metabolic intermediate biosynthesis) in Brevundimonas naejangsanensis.
